Monobactam biosynthesis - Sphingobacterium siyangense
KEGG pathway ssiy00261
Organism: Sphingobacterium siyangense (Prokaryotes > Bacteria > Bacteroidota > Sphingobacterium)
Projected from a reference pathway through KEGG orthologs, so not all of it need apply to this organism.
Class: Metabolism > Biosynthesis of other secondary metabolites

Monobactams are beta-lactam antibiotics containing a monocyclic beta-lactam nucleus, which is structurally different from penicillin and cephalosporin core structures with another fused ring. This diagram shows biosynthesis of nocardicin A, a naturally occurring monobactam, via the pentapeptide formed by condensation of L-4-hydroxyphenylglycine (L-pHPG), L-arginine and L-serine. Other naturally occurring monobactams are also shown but the biosynthetic pathway is not yet fully characterized. Sulfazecin and other 3-aminomonobactamic acid derivatives are derived from serine or threonine, and tabtoxinine-beta-lactam is a phytotoxin. Aztreonam, a synthetic monobactam originally isolated as SQ 26,180 from Chromobacterium violaceum, is the first clinically used monobactam.

## Reactions
* L-Aspartate => 4-Phospho-L-aspartate. ATP + L-Aspartate <=> ADP + 4-Phospho-L-aspartate (R00480, EC 2.7.2.4). Catalysed by aspartate kinase: JVX97_18670, JVX97_21770; bifunctional aspartokinase / homoserine dehydrogenase 1: thrA (JVX97_06835).
* Sulfate => Adenylyl sulfate. ATP + Sulfate <=> Diphosphate + Adenylyl sulfate (R00529, EC 2.7.7.4). Catalysed by sulfate adenylyltransferase subunit 1: JVX97_18620; sulfate adenylyltransferase subunit 2: cysD (JVX97_18615).
* Pyruvate + L-Aspartate 4-semialdehyde => (2S,4S)-4-Hydroxy-2,3,4,5-tetrahydrodipicolinate. L-Aspartate 4-semialdehyde + Pyruvate <=> (2S,4S)-4-Hydroxy-2,3,4,5-tetrahydrodipicolinate + H2O (R10147, EC 4.3.3.7). Catalysed by 4-hydroxy-tetrahydrodipicolinate synthase: JVX97_07850.
* (2S,4S)-4-Hydroxy-2,3,4,5-tetrahydrodipicolinate => 2,3,4,5-Tetrahydrodipicolinate. 2,3,4,5-Tetrahydrodipicolinate + NAD+ + H2O <=> (2S,4S)-4-Hydroxy-2,3,4,5-tetrahydrodipicolinate + NADH + H+ (R04198, EC 1.17.1.8). Catalysed by 4-hydroxy-tetrahydrodipicolinate reductase: dapB (JVX97_19175), dapB (JVX97_04665), JVX97_13100.
* (2S,4S)-4-Hydroxy-2,3,4,5-tetrahydrodipicolinate => 2,3,4,5-Tetrahydrodipicolinate. 2,3,4,5-Tetrahydrodipicolinate + NADP+ + H2O <=> (2S,4S)-4-Hydroxy-2,3,4,5-tetrahydrodipicolinate + NADPH + H+ (R04199, EC 1.17.1.8). Catalysed by 4-hydroxy-tetrahydrodipicolinate reductase: dapB, JVX97_13100.

## Other genes on the map
* JVX97_04220: aspartate-semialdehyde dehydrogenase [K00133; EC 1.2.1.11]
